A KEGG organism pathway
Organism: Streptomyces moderatus (Prokaryotes > Bacteria > Actinomycetota > Streptomyces)
Derived from the reference map by orthology, which does not show that the pathway is active here.
Only part of this genome's gene assignments is listed here.

## Reactions
- (R)-Methylmalonyl-CoA <=> Succinyl-CoA (R00833, EC 5.4.99.2). Catalysed by methylmalonyl-CoA mutase: scpA (POD33_25345).
- (Z)-But-2-ene-1,2,3-tricarboxylate <=> (2S,3R)-3-Hydroxybutane-1,2,3-tricarboxylate. (2S,3R)-3-Hydroxybutane-1,2,3-tricarboxylate <=> (Z)-But-2-ene-1,2,3-tricarboxylate + H2O (R04425, EC 4.2.1.99). Catalysed by aconitate hydratase A / 2-methylisocitrate dehydratase: acnA (POD33_23420).
- (2S,3R)-3-Hydroxybutane-1,2,3-tricarboxylate <=> Succinate. (2S,3R)-3-Hydroxybutane-1,2,3-tricarboxylate <=> Pyruvate + Succinate (R00409, EC 4.1.3.30). Catalysed by isocitrate/methylisocitrate lyase: aceA (POD33_25385).
- Propanoyl-CoA <=> Propionyladenylate. Propionyladenylate + CoA <=> AMP + Propanoyl-CoA (R00926, EC 6.2.1.1). Catalysed by acetyl-CoA synthetase: acs (POD33_11800), acsA (POD33_35535).
- Propionyladenylate <=> Propanoate. ATP + Propanoate <=> Diphosphate + Propionyladenylate (R01354, EC 6.2.1.1). Catalysed by acetyl-CoA synthetase: acs, acsA.
- Propanoyl phosphate <=> Propanoyl-CoA. Propanoyl-CoA + Orthophosphate <=> Propanoyl phosphate + CoA (R00921, EC 2.3.1.8). Catalysed by phosphate acetyltransferase: pta (POD33_20425).
- 2-Oxobutanoate <=> Propanoyl-CoA. 2-Oxobutanoate + CoA <=> Propanoyl-CoA + Formate (R06987, EC 2.3.1.54). Catalysed by formate C-acetyltransferase: pflB (POD33_35930).
- Thiamin diphosphate + 2-Oxobutanoate => 2-(alpha-Hydroxypropyl)thiamine diphosphate. 2-Oxobutanoate + Thiamin diphosphate <=> 2-(alpha-Hydroxypropyl)thiamine diphosphate + CO2 (R10996, EC 1.2.4.4). Catalysed by 2-oxoisovalerate dehydrogenase E1 component subunit alpha: pdhA (POD33_09795), pdhA (POD33_09865).
- 2-(alpha-Hydroxypropyl)thiamine diphosphate + Enzyme N6-(lipoyl)lysine <=> Enzyme N6-(S-propyldihydrolipoyl)lysine + Thiamin diphosphate (R10997, EC 1.2.4.4). Catalysed by 2-oxoisovalerate dehydrogenase E1 component subunit alpha: pdhA.
- Enzyme N6-(S-propyldihydrolipoyl)lysine => Enzyme N6-(dihydrolipoyl)lysine + Propanoyl-CoA. Propanoyl-CoA + Enzyme N6-(dihydrolipoyl)lysine <=> CoA + Enzyme N6-(S-propyldihydrolipoyl)lysine (R10998, EC 2.3.1.168). Catalysed by 2-oxoisovalerate dehydrogenase E2 component (dihydrolipoyl transacylase): POD33_09805.
- Enzyme N6-(dihydrolipoyl)lysine => Enzyme N6-(lipoyl)lysine. Enzyme N6-(dihydrolipoyl)lysine + NAD+ <=> Enzyme N6-(lipoyl)lysine + NADH + H+ (R07618, EC 1.8.1.4). Catalysed by dihydrolipoyl dehydrogenase: lpdA (POD33_02635), lpdA (POD33_30970).
- beta-Alanine <=> 3-Oxopropanoate. beta-Alanine + 2-Oxoglutarate <=> 3-Oxopropanoate + L-Glutamate (R00908, EC 2.6.1.19). Catalysed by 4-aminobutyrate aminotransferase / (S)-3-amino-2-methylpropionate transaminase / 5-aminovalerate transaminase: gabT (POD33_21755).
- Succinate <=> Succinyl-CoA. ATP + Succinate + CoA <=> ADP + Orthophosphate + Succinyl-CoA (R00405, EC 6.2.1.5). Catalysed by succinyl-CoA synthetase alpha subunit: sucD (POD33_17180), sucD (POD33_32555); succinyl-CoA synthetase beta subunit: sucC (POD33_17175), sucC (POD33_32550).

The pathway described above: Propanoate metabolism - Streptomyces moderatus
KEGG pathway smod00640
Class: Metabolism > Carbohydrate metabolism
